One subsystem of phaeogem Fistulifera solaris, a genome-scale metabolic model of Fistulifera solaris: 7 reactions and 34 genes.

1. glyoxylate/hydroxypyruvate reductase
   NAD+ + D-glycerate ⇌ H+ + hydroxypyruvate + NADH  (cytosol)
   Genes: (FisN_30Lh096 and FisN_30Hh096) or (FisN_18Hh190 and FisN_18Lh190) or (FisN_16Hu002)

2. glycine hydroxymethyltransferase
   L-serine + a tetrahydrofolate ⇌ glycine + a 5,10-methylenetetrahydrofolate + H2O  (cytosol)
   Genes: (FisN_31Hh050 and FisN_31Lh050) or (FisN_25Lh001 and FisN_25Hh001) or (FisN_5Lh467 and FisN_5Hh467) or (FisN_3Hh050 and FisN_20Hu015 and FisN_25Hh001 and FisN_25Lh001 and FisN_3Lh050)

3. glycine cleavage system H protein
   glycine + a tetrahydrofolate + NAD+ ⇌ NADH + a 5,10-methylenetetrahydrofolate + ammonium + CO2  (cytosol)
   Genes: (FisN_5Lh467 and FisN_5Hh467) or (FisN_1Hh476 and FisN_1Lh476)

4. Glycine:2-oxoglutarate aminotransferase
   glycine + 2-oxoglutarate ⇌ glyoxylate + L-glutamate  (cytosol)
   Genes: FisN_3Hh087 and FisN_3Lh087

5. D-ribulose-1,5-bisphosphate cleaving dioxygenase
   D-ribulose-1,5-bisphosphate + dioxygen → 2-phosphoglycolate + 3-phospho-D-glycerate + 2 H+  (cytosol)
   Genes: (FisN_3Lh588) or (FisN_3Hh588)

6. 2-Phosphoglycolate phosphohydrolase
   H2O + 2-phosphoglycolate → glycolate + phosphate  (cytosol)
   Genes: (FisN_8Lh362 and FisN_8Hh362) or (FisN_3Hh612 and FisN_3Lh612)

7. (S)-2-hydroxy-acid oxidase
   glycolate + dioxygen → glyoxylate + hydrogen peroxide  (cytosol)
   Genes: (FisN_14Hh192 and FisN_14Lh192) or (FisN_5Lh051 and FisN_5Hh051) or (FisN_2Hh123 and FisN_2Lh123) or (FisN_3Hh083 and FisN_3Lh083) or (FisN_37Hh002 and FisN_37Lh002)

Subsystem: photorespiration